TRNA-queuosine biosynthesis in Methylobacterium radiodurans

Class: tRNA modification. Proteins placed by automatic annotation (unreviewed entries).

Member: preQ1 synthase (EC 1.7.1.13). Genes: queF (DK427_12365, A0A2U8VT09)
  7-aminomethyl-7-carbaguanine + 2 NADP(+) = 7-cyano-7-carbaguanine + 2 NADPH + 3 H(+) [RHEA:13409]
Member: tRNA-guanosine(34) preQ1 transglycosylase (EC 2.4.2.29). Genes: tgt (DK427_22130, A0A2U8VZG0)
  7-aminomethyl-7-carbaguanine + guanosine(34) in tRNA = 7-aminomethyl-7-carbaguanosine(34) in tRNA + guanine [RHEA:24104]
Member: S-adenosylmethionine:tRNA ribosyltransferase-isomerase (EC 2.4.99.17). Genes: queA (DK427_22135, A0A2U8VXW6)
  7-aminomethyl-7-carbaguanosine(34) in tRNA + S-adenosyl-L-methionine = epoxyqueuosine(34) in tRNA + adenine + L-methionine + 2 H(+) [RHEA:32155]
Member: epoxyqueuosine reductase (EC 1.17.99.6). Genes: queG (DK427_15670, A0A2U8VT96)
  epoxyqueuosine(34) in tRNA + AH2 = queuosine(34) in tRNA + A + H2O [RHEA:32159]
